Chorismate biosynthesis in Paenisporosarcina antarctica

Class: Metabolic intermediate biosynthesis. Proteins placed by automatic annotation (unreviewed entries).

Sub-pathway: chorismate from D-erythrose 4-phosphate and phosphoenolpyruvate
Step 2 of 7: 3-dehydroquinate synthase (EC 4.2.3.4). Genes: aroB (E2636_09415, A0A4P6ZYC7)
  7-phospho-2-dehydro-3-deoxy-D-arabino-heptonate = 3-dehydroquinate + phosphate [RHEA:21968]
Step 3 of 7: 3-dehydroquinate dehydratase (EC 4.2.1.10). Genes: aroQ (E2636_07210, A0A4P6ZX19)
  3-dehydroquinate = 3-dehydroshikimate + H2O [RHEA:21096]
Step 4 of 7: shikimate dehydrogenase (NADP(+)) (EC 1.1.1.25). Genes: aroE (E2636_06770, A0A4P6ZWP8)
  shikimate + NADP(+) = 3-dehydroshikimate + NADPH + H(+) [RHEA:17737]
Step 5 of 7: shikimate kinase (EC 2.7.1.71). Genes: aroK (E2636_07170, A0A4P6ZXT6)
  shikimate + ATP = 3-phosphoshikimate + ADP + H(+) [RHEA:13121]
Step 6 of 7: 3-phosphoshikimate 1-carboxyvinyltransferase (EC 2.5.1.19). Genes: aroA (E2636_09395, A0A4P6ZXH3)
  3-phosphoshikimate + phosphoenolpyruvate = 5-O-(1-carboxyvinyl)-3-phosphoshikimate + phosphate [RHEA:21256]
Step 7 of 7: chorismate synthase (EC 4.2.3.5). Genes: aroC (E2636_09420, A0A4V1AN29)
  5-O-(1-carboxyvinyl)-3-phosphoshikimate = chorismate + phosphate [RHEA:21020]
